Organism: Peptacetobacter hominis. Proteins placed by automatic annotation (unreviewed entries).

Sub-pathway: L-histidine from 5-phospho-alpha-D-ribose 1-diphosphate
Step 8 of 9: histidinol-phosphatase (EC 3.1.3.15). Genes: EXD82_06965 (A0A544QUL3), hisJ (EXD82_04615, A0A544QW45), EXD82_02675 (A0A544QXC8), EXD82_01860 (A0A544QXY8)
  L-histidinol phosphate + H2O = L-histidinol + phosphate [RHEA:14465]

Pathway: L-histidine biosynthesis (amino-acid biosynthesis) in Peptacetobacter hominis.
